Organism: Staphylococcus pseudintermedius. Proteins placed by automatic annotation (unreviewed entries).

Sub-pathway: (S)-tetrahydrodipicolinate from L-aspartate
Step 1 of 4: aspartate kinase (EC 2.7.2.4). Genes: EGV54_00540 (A0A3D8ZFP4)
  L-aspartate + ATP = 4-phospho-L-aspartate + ADP [RHEA:23776]
Step 2 of 4: aspartate-semialdehyde dehydrogenase (EC 1.2.1.11). Genes: asd (EGV54_00770, A0A8H9EP38)
  L-aspartate 4-semialdehyde + phosphate + NADP(+) = 4-phospho-L-aspartate + NADPH + H(+) [RHEA:24284]
Step 3 of 4: 4-hydroxy-tetrahydrodipicolinate synthase (EC 4.3.3.7). Genes: dapA (EGV54_00775, A0A166S2G3)
  L-aspartate 4-semialdehyde + pyruvate = (2S,4S)-4-hydroxy-2,3,4,5-tetrahydrodipicolinate + H2O + H(+) [RHEA:34171]
Step 4 of 4: 4-hydroxy-tetrahydrodipicolinate reductase (EC 1.17.1.8). Genes: dapB (EGV54_00780, A0A317YT66)
  (S)-2,3,4,5-tetrahydrodipicolinate + NAD(+) + H2O = (2S,4S)-4-hydroxy-2,3,4,5-tetrahydrodipicolinate + NADH + H(+) [RHEA:35323]
  (S)-2,3,4,5-tetrahydrodipicolinate + NADP(+) + H2O = (2S,4S)-4-hydroxy-2,3,4,5-tetrahydrodipicolinate + NADPH + H(+) [RHEA:35331]

Sub-pathway: L-lysine from DL-2,6-diaminopimelate
Step 1 of 1: diaminopimelate decarboxylase (EC 4.1.1.20). Genes: lysA (EGV54_00800, A0A8H9BXN4)
  meso-2,6-diaminopimelate + H(+) = L-lysine + CO2 [RHEA:15101]

Sub-pathway: LL-2,6-diaminopimelate from (S)-tetrahydrodipicolinate (acetylase route)
Step 1 of 3: tetrahydrodipicolinate N-acetyltransferase (EC 2.3.1.89). Genes: dapD (EGV54_00785, A0A166P4P9)
  (S)-2,3,4,5-tetrahydrodipicolinate + acetyl-CoA + H2O = L-2-acetamido-6-oxoheptanedioate + CoA [RHEA:13085]

Sub-pathway: LL-2,6-diaminopimelate from (S)-tetrahydrodipicolinate (succinylase route)
Step 3 of 3: succinyl-diaminopimelate desuccinylase (EC 3.5.1.18). Genes: EGV54_07775 (A0A317YWF9)
  N-succinyl-(2S,6S)-2,6-diaminopimelate + H2O = (2S,6S)-2,6-diaminopimelate + succinate [RHEA:22608]

Pathway: L-lysine biosynthesis via DAP pathway (amino-acid biosynthesis) in Staphylococcus pseudintermedius.
